EMBL GEMs Chthoniobacter flavus Ellin428: Arginine and proline metabolism
Organism: Chthoniobacter flavus Ellin428
34 reactions and 28 genes.
The model file names no subsystems; reactions are grouped by the subsystem or pathway that their identifiers have in BiGG, VMH, KEGG or MetaCyc, so a group may be only a fragment of its pathway.

1. Acetylornithine deacetylase (ACODA), EC 3.5.1.16
   N2-Acetyl-L-ornithine + H2O → Acetate + Ornithine  (cytosol)
   Genes: WP_006979803.1 or WP_006980127.1

2. Ornithine carbamoyltransferase (OCBT), EC 2.1.3.3
   Carbamoyl phosphate + Ornithine ⇌ L-Citrulline + H+ + Phosphate  (cytosol)
   Genes: WP_006978172.1

3. Argininosuccinate synthase (ARGSS), EC 6.3.4.5
   L-Aspartate + ATP + L-Citrulline → AMP + N(omega)-(L-Arginino)succinate + H+ + Diphosphate  (cytosol)
   Genes: WP_006979598.1

4. Argininosuccinate lyase (ARGSL), EC 4.3.2.1
   N(omega)-(L-Arginino)succinate ⇌ L-Arginine + Fumarate  (cytosol)
   Genes: WP_006978305.1

5. Arginine decarboxylase (ARGDC), EC 4.1.1.19
   L-Arginine + H+ → Agmatine + CO2  (cytosol)
   Genes: WP_006979069.1

6. Ornithine transaminase (ORNTA), EC 2.6.1.13
   2-Oxoglutarate + Ornithine → L-Glutamate + L-Glutamate 5-semialdehyde  (cytosol)
   Genes: WP_006983219.1

7. L-glutamate 5-semialdehyde dehydratase (spontaneous) (G5SADs)
   L-Glutamate 5-semialdehyde → 1-Pyrroline-5-carboxylate + H+ + H2O  (cytosol)
   Genes: none (spontaneous)

8. 1-pyrroline-5-carboxylate dehydrogenase (P5CD), EC 1.5.1.12
   1-Pyrroline-5-carboxylate + 2 H2O + NAD+ → L-Glutamate + H+ + NADH  (cytosol)
   Genes: WP_006981417.1

9. N-acetylglutamate synthase (ACGS), EC 2.3.1.1
   Acetyl-CoA + L-Glutamate → N-Acetyl-L-glutamate + CoA + H+  (cytosol)
   Genes: WP_006979612.1

10. Acetylglutamate kinase (ACGK), EC 2.7.2.8
   N-Acetyl-L-glutamate + ATP → N-Acetyl-L-glutamyl 5-phosphate + ADP  (cytosol)
   Genes: WP_006979493.1

11. N-acetyl-g-glutamyl-phosphate reductase (AGPR), EC 1.2.1.38
   N-Acetyl-L-glutamate 5-semialdehyde + NADP+ + Phosphate ⇌ N-Acetyl-L-glutamyl 5-phosphate + H+ + NADPH  (cytosol)
   Genes: WP_006979476.1

12. Acetylornithine transaminase (ACOTA), EC 2.6.1.11
   N2-Acetyl-L-ornithine + 2-Oxoglutarate ⇌ N-Acetyl-L-glutamate 5-semialdehyde + L-Glutamate  (cytosol)
   Genes: WP_006983219.1

13. N-acetylornithine deacetylase (NACODA)
   N-Acetyl-L-glutamate 5-semialdehyde + H2O → Acetate + L-Glutamate 5-semialdehyde  (cytosol)
   Genes: WP_006979803.1 or WP_006980127.1

14. Glutamate 5-kinase (GLU5K), EC 2.7.2.11
   ATP + L-Glutamate → ADP + L-Glutamate 5-phosphate  (cytosol)
   Genes: WP_006979210.1

15. Glutamate-5-semialdehyde dehydrogenase (G5SD), EC 1.2.1.41
   L-Glutamate 5-phosphate + H+ + NADPH → L-Glutamate 5-semialdehyde + NADP+ + Phosphate  (cytosol)
   Genes: WP_006979211.1

16. 2-keto-4-methylthiobutyrate transamination (UNK3), EC 2.6.1.5, 2.6.1.57
   L-Glutamate + 2-keto-4-methylthiobutyrate → 2-Oxoglutarate + L-Methionine  (cytosol)
   Genes: WP_006980817.1

17. 4-aminobutyrate transaminase (ABTA), EC 2.6.1.19
   4-Aminobutanoate + 2-Oxoglutarate → L-Glutamate + Succinic semialdehyde  (cytosol)
   Genes: WP_006978862.1 or WP_006978882.1

18. Gamma-hydroxybutyrate dehydrogenase (NADH) (GHBDHx), EC 1.1.1.61
   H+ + NADH + Succinic semialdehyde ⇌ Gamma-hydroxybutyrate + NAD+  (cytosol)

19. Succinate-semialdehyde dehydrogenase (NAD) (SSALx), EC 1.2.1.24
   H2O + NAD+ + Succinic semialdehyde → 2 H+ + NADH + Succinate  (cytosol)
   Genes: WP_006982234.1 or WP_083805139.1

20. Succinate-semialdehyde dehydrogenase (NADP) (SSALy), EC 1.2.1.79
   H2O + NADP+ + Succinic semialdehyde → 2 H+ + NADPH + Succinate  (cytosol)
   Genes: WP_006982234.1 or WP_083805139.1

21. Putrescine Transaminase (PTRCTA), EC 2.6.1.82
   2-Oxoglutarate + Putrescine → 4-Aminobutanal + L-Glutamate  (cytosol)
   Genes: WP_006978862.1 or WP_006983219.1

22. Aminobutyraldehyde dehydrogenase (ABUTD), EC 1.2.1.3
   4-Aminobutanal + H2O + NAD+ → 4-Aminobutanoate + 2 H+ + NADH  (cytosol)
   Genes: WP_006981338.1

23. Pyrroline-5-carboxylate reductase (P5CR), EC 1.5.1.2
   1-Pyrroline-5-carboxylate + 2 H+ + NADPH → NADP+ + L-Proline  (cytosol)
   Genes: WP_042725122.1

24. Proline dehydrogenase (PROD2), EC 1.5.99.8
   FAD + L-Proline → 1-Pyrroline-5-carboxylate + FADH2 + H+  (cytosol)
   Genes: WP_006981417.1

25. Pyrroline-5-carboxylate reductase(nadh) (P5CRx), EC 1.5.99.8
   1-Pyrroline-5-carboxylate + 2 H+ + NADH → NAD+ + L-Proline  (cytosol)
   Genes: WP_042725122.1

26. Adenosylmethionine decarboxylase (ADMDC), EC 4.1.1.50
   S-Adenosyl-L-methionine + H+ → S-Adenosylmethioninamine + CO2  (cytosol)
   Genes: WP_006982527.1

27. Spermidine synthase (SPMS), EC 2.5.1.16
   S-Adenosylmethioninamine + Putrescine → 5-Methylthioadenosine + H+ + Spermidine  (cytosol)
   Genes: WP_006982525.1 or WP_083805153.1

28. Methylthioadenosine nucleosidase (MTAN), EC 3.2.2.9
   5-Methylthioadenosine + H2O → 5-Methylthio-D-ribose + Adenine  (cytosol)
   Genes: WP_006977439.1

29. 5-methylthioribose kinase (MTRK), EC 2.7.1.100
   5-Methylthio-D-ribose + ATP → ADP + H+ + 5-Methylthio-5-deoxy-D-ribose 1-phosphate  (cytosol)
   Genes: WP_006982231.1

30. 5-methylthioribose-1-phosphate isomerase (MTRI), EC 5.3.1.23
   5-Methylthio-5-deoxy-D-ribose 1-phosphate ⇌ 5-Methylthio-5-deoxy-D-ribulose 1-phosphate  (cytosol)
   Genes: WP_006982231.1

31. 5-Methylthio-5-deoxy-D-ribulose 1-phosphate dehydratase (MDRPD), EC 4.2.1.109
   5-Methylthio-5-deoxy-D-ribulose 1-phosphate → H2O + 2,3-diketo-5-methylthio-1-phosphopentane  (cytosol)

32. 2,3-diketo-5-methylthio-1-phosphopentane degradation reaction (DKMPPD)
   H2O + O2 + 2,3-diketo-5-methylthio-1-phosphopentane → Formate + 2 H+ + Phosphate + 2-keto-4-methylthiobutyrate  (cytosol)

33. 5  methylthioadenosine phosphorylase (MTAP), EC 2.4.2.28
   5-Methylthioadenosine + Phosphate → Adenine + 5-Methylthio-5-deoxy-D-ribose 1-phosphate  (cytosol)
   Genes: WP_006979485.1

34. Carbamoyl-phosphate synthase (glutamine-hydrolysing) (CBPS), EC 6.3.5.5
   2 ATP + L-Glutamine + H2O + Bicarbonate → 2 ADP + Carbamoyl phosphate + L-Glutamate + 2 H+ + Phosphate  (cytosol)
   Genes: WP_006977399.1 or (WP_006977399.1 and WP_042724329.1)

Genes: WP_006978862.1, WP_006978882.1, WP_006981338.1, WP_006979493.1, WP_006979612.1, WP_006979803.1, WP_006980127.1, WP_006983219.1, WP_006982527.1, WP_006979476.1, WP_006979069.1, WP_006978305.1, WP_006979598.1, WP_006977399.1, WP_042724329.1, WP_006979211.1, WP_006979210.1, WP_006977439.1, WP_006979485.1, WP_006982231.1, WP_006978172.1, WP_006981417.1, WP_042725122.1, WP_006982525.1, WP_083805153.1, WP_006982234.1, WP_083805139.1, WP_006980817.1